A KEGG organism pathway
Organism: Haematospirillum jordaniae (Prokaryotes > Bacteria > Alphaproteobacteria > Haematospirillum)
Projected from a reference pathway through KEGG orthologs, so not all of it need apply to this organism.

[Reactions]
- 5-Oxopentanoate <=> Glutarate. 5-Oxopentanoate + NAD+ + H2O <=> Glutarate + NADH + H+ (R02401, EC 1.2.1.20). Catalysed by succinate-semialdehyde dehydrogenase / glutarate-semialdehyde dehydrogenase: gabD (AY555_10385).
- Crotonoyl-CoA => (S)-3-Hydroxybutanoyl-CoA. (S)-3-Hydroxybutanoyl-CoA <=> Crotonoyl-CoA + H2O (R03026, EC 4.2.1.17). Catalysed by enoyl-CoA hydratase: AY555_04425.
- Acetoacetyl-CoA => Acetyl-CoA. 2 Acetyl-CoA <=> CoA + Acetoacetyl-CoA (R00238, EC 2.3.1.9). Catalysed by acetyl-CoA C-acetyltransferase: AY555_00765, AY555_01250, AY555_01905.
- [Dihydrolipoyllysine-residue succinyltransferase] S-glutaryldihydrolipoyllysine => Glutaryl-CoA. Glutaryl-CoA + Enzyme N6-(dihydrolipoyl)lysine <=> CoA + [Dihydrolipoyllysine-residue succinyltransferase] S-glutaryldihydrolipoyllysine (R02571, EC 2.3.1.61). Catalysed by 2-oxoglutarate dehydrogenase E2 component (dihydrolipoamide succinyltransferase): AY555_04775.
- Enzyme N6-(dihydrolipoyl)lysine => Enzyme N6-(lipoyl)lysine. Enzyme N6-(dihydrolipoyl)lysine + NAD+ <=> Enzyme N6-(lipoyl)lysine + NADH + H+ (R07618, EC 1.8.1.4). Catalysed by dihydrolipoyl dehydrogenase: AY555_04780, AY555_08090.
- L-Lysine <=> (3S)-3,6-Diaminohexanoate (R00461, EC 5.4.3.2). Catalysed by lysine 2,3-aminomutase: AY555_07120.

This pathway is Lysine degradation - Haematospirillum jordaniae.
KEGG pathway hjo00310
Class: Metabolism > Amino acid metabolism
